Organism: Saccharum spontaneum
Source: MapMan bin assignment (PLAZA 5.0)

Genes assigned to this bin (4):
Sspon.08G0005240-2B, Sspon.08G0005240-4D, Sspon.08G0005240-1A, Sspon.08G0005240-3C

MapMan bin: Protein translocation > chloroplast > outer envelope TOC translocation system > regulatory kinase (KOG1)
Identifier: 23.1.2.6
Parent bin: Protein translocation > chloroplast > outer envelope TOC translocation system
